Pathway: Pantothenate and CoA biosynthesis - Haloarcula taiwanensis
KEGG pathway hta00770
Organism: Haloarcula taiwanensis (Prokaryotes > Archaea > Methanobacteriota > Haloarcula)
Genes are placed on KEGG's reference pathway by orthology. The organism may not use every step.
Class: Metabolism > Metabolism of cofactors and vitamins

## Coenzyme A biosynthesis, archaea, 2-oxoisovalerate => 4-phosphopantoate => CoA (module M00914, complete in this genome)
(1) 3-Methyl-2-oxobutanoic acid => 2-Dehydropantoate. 5,10-Methylenetetrahydrofolate + 3-Methyl-2-oxobutanoic acid + H2O <=> Tetrahydrofolate + 2-Dehydropantoate (R01226, EC 2.1.2.11). Catalysed by 3-methyl-2-oxobutanoate hydroxymethyltransferase: BVU17_07365.
(2) 2-Dehydropantoate <=> (R)-Pantoate. (R)-Pantoate + NADP+ <=> 2-Dehydropantoate + NADPH + H+ (R02472, EC 1.1.1.169). Catalysed by 2-dehydropantoate 2-reductase: BVU17_01560.
(3) (R)-Pantoate => (R)-4-Phosphopantoate. ATP + (R)-Pantoate <=> ADP + (R)-4-Phosphopantoate (R09378, EC 2.7.1.169). Catalysed by pantoate kinase: BVU17_10790.
(4) (R)-4-Phosphopantoate => D-4'-Phosphopantothenate. ATP + (R)-4-Phosphopantoate + beta-Alanine <=> AMP + Diphosphate + D-4'-Phosphopantothenate (R09379, EC 6.3.2.36). Catalysed by 4-phosphopantoate---beta-alanine ligase: BVU17_11300.
(5) D-4'-Phosphopantothenate => (R)-4'-Phosphopantothenoyl-L-cysteine. CTP + D-4'-Phosphopantothenate + L-Cysteine <=> CMP + Diphosphate + (R)-4'-Phosphopantothenoyl-L-cysteine (R04231, EC 6.3.2.5). Catalysed by phosphopantothenoylcysteine decarboxylase / phosphopantothenate---cysteine ligase: BVU17_03700.
(6) (R)-4'-Phosphopantothenoyl-L-cysteine => Pantetheine 4'-phosphate. (R)-4'-Phosphopantothenoyl-L-cysteine <=> Pantetheine 4'-phosphate + CO2 (R03269, EC 4.1.1.36). Catalysed by phosphopantothenoylcysteine decarboxylase / phosphopantothenate---cysteine ligase: BVU17_03700.
(7) Pantetheine 4'-phosphate <=> Dephospho-CoA. ATP + Pantetheine 4'-phosphate <=> Diphosphate + Dephospho-CoA (R03035, EC 2.7.7.3). Catalysed by pantetheine-phosphate adenylyltransferase: BVU17_07320, BVU17_13350.
(8) Dephospho-CoA => CoA. GTP + Dephospho-CoA <=> GDP + CoA (R12608, EC 2.7.1.237). Catalysed by GTP-dependent dephospho-CoA kinase: BVU17_00520.

## Pantothenate biosynthesis, valine/L-aspartate => pantothenate (module M00119, partly present)
(1) L-Valine <=> 3-Methyl-2-oxobutanoic acid. L-Valine + 2-Oxoglutarate <=> 3-Methyl-2-oxobutanoic acid + L-Glutamate (R01214, EC 2.6.1.42). Catalysed by branched-chain amino acid aminotransferase: BVU17_01575, BVU17_06620.
(2) 3-Methyl-2-oxobutanoic acid => 2-Dehydropantoate. Reaction R01226 (BVU17_07365), as in step 1 of module M00914.
(3) 2-Dehydropantoate <=> (R)-Pantoate. Reaction R02472 (BVU17_01560), as in step 2 of module M00914.
(4) New starting compound: L-Aspartate => beta-Alanine. L-Aspartate <=> beta-Alanine + CO2 (R00489, EC 4.1.1.11). Catalysed by tyrosine decarboxylase / aspartate 1-decarboxylase: BVU17_11320.
(5) (R)-Pantoate + beta-Alanine => Pantothenate. Reaction R02473. No gene is listed for this step.

## Further reactions
* 3-Aminopropanal => beta-Alanine. 3-Aminopropanal + NAD+ + H2O <=> beta-Alanine + NADH + H+ (R00904, EC 1.2.1.3). Catalysed by aldehyde dehydrogenase (NAD+): BVU17_12080, BVU17_14125, BVU17_15250.
* Pyruvate => (S)-2-Acetolactate. (S)-2-Acetolactate + CO2 <=> 2 Pyruvate (R00226, EC 2.2.1.6). Catalysed by acetolactate synthase I/II/III large subunit: BVU17_04335, BVU17_05225, BVU17_15110; acetolactate synthase I/III small subunit: BVU17_05230.
* (S)-2-Acetolactate => (R)-2,3-Dihydroxy-3-methylbutanoate. (R)-2,3-Dihydroxy-3-methylbutanoate + NADP+ <=> (S)-2-Acetolactate + NADPH + H+ (R04439, EC 1.1.1.86). Catalysed by ketol-acid reductoisomerase: BVU17_05235.
* (R)-2,3-Dihydroxy-3-methylbutanoate => 3-Methyl-2-oxobutanoic acid. (R)-2,3-Dihydroxy-3-methylbutanoate <=> 3-Methyl-2-oxobutanoic acid + H2O (R04441, EC 4.2.1.9). Catalysed by dihydroxy-acid dehydratase: BVU17_05105.
* 3-Ureidopropionate => beta-Alanine. 3-Ureidopropionate + H2O <=> beta-Alanine + CO2 + Ammonia (R00905, EC 3.5.1.6). Catalysed by beta-ureidopropionase / N-carbamoyl-L-amino-acid hydrolase: BVU17_16280.

## Modules complete in this genome
* Valine/isoleucine biosynthesis, pyruvate => valine / 2-oxobutanoate => isoleucine (M00019)
* Coenzyme A biosynthesis, archaea, 2-oxoisovalerate => 4-phosphopantoate => CoA (M00914)
